Lysine biosynthesis in Acidaminococcus intestini RyC-MR95

Genome GCF_000230275.1 (Negativicutes); 8 of 12 orthologous groups present.

- MetL1, Aspartate kinase (COG0527; EC 2.7.2.4): ACIN_RS05385 (WP_009015252.1, 410 aa)
  L-aspartate + ATP = 4-phospho-L-aspartate + ADP
- Asd, Aspartate-semialdehyde dehydrogenase (COG0136; EC 1.2.1.11): ACIN_RS05380 (WP_009015253.1, 343 aa)
  L-aspartate 4-semialdehyde + phosphate + NADP(+) = 4-phospho-L-aspartate + NADPH + H(+)
- DapA, 4-hydroxy-tetrahydrodipicolinate synthase (COG0329; EC 4.3.3.7): ACIN_RS05390 (WP_009015251.1, 297 aa), ACIN_RS11090 (WP_009015342.1, 323 aa)
  L-aspartate 4-semialdehyde + pyruvate = (2S,4S)-4-hydroxy-2,3,4,5-tetrahydrodipicolinate + H2O + H(+)
- DapB, 4-hydroxy-tetrahydrodipicolinate reductase (COG0289; EC 1.17.1.8): ACIN_RS05375 (WP_016459524.1, 256 aa)
  (1) (S)-2,3,4,5-tetrahydrodipicolinate + NAD(+) + H2O = (2S,4S)-4-hydroxy-2,3,4,5-tetrahydrodipicolinate + NADH + H(+). (2) (S)-2,3,4,5-tetrahydrodipicolinate + NADP(+) + H2O = (2S,4S)-4-hydroxy-2,3,4,5-tetrahydrodipicolinate + NADPH + H(+)
- AbgB, N-acetyldiaminopimelate deacetylase (COG1473; EC 3.5.1.47): ACIN_RS00255 (WP_009015126.1, 442 aa), ACIN_RS00685 (WP_009015724.1, 396 aa), ACIN_RS01540 (WP_022227138.1, 406 aa), ACIN_RS03390 (WP_009016119.1, 385 aa), ACIN_RS07005 (WP_009016355.1, 432 aa), ACIN_RS07630 (WP_009015233.1, 392 aa), ACIN_RS10020 (WP_014129024.1, 423 aa), ACIN_RS10650 (WP_009015419.1, 395 aa), ACIN_RS10695 (WP_014129079.1, 391 aa), ACIN_RS11065 (WP_009015337.1, 400 aa), ACIN_RS11775 (WP_014129179.1, 477 aa)
  N-acetyl-(2S,6S)-2,6-diaminopimelate + H2O = (2S,6S)-2,6-diaminopimelate + acetate
- DapF, Diaminopimelate epimerase (COG0253; EC 5.1.1.7): ACIN_RS00100 (WP_016459778.1, 291 aa)
  (2S,6S)-2,6-diaminopimelate = meso-2,6-diaminopimelate
- LysA, Diaminopimelate decarboxylase (COG0019; EC 4.1.1.20): ACIN_RS01085 (WP_009015053.1, 391 aa), ACIN_RS08075 (WP_009016422.1, 421 aa)
  meso-2,6-diaminopimelate + H(+) = L-lysine + CO2
- ARO8, 2-aminoadipate aminotransferase (COG1167; EC 2.6.1.39): ACIN_RS00570 (WP_009015702.1, 450 aa), ACIN_RS06090 (WP_009015431.1, 457 aa), ACIN_RS10125 (WP_009014919.1, 397 aa)
  L-2-aminoadipate + 2-oxoglutarate = 2-oxoadipate + L-glutamate
Not found in this genome: DapD (COG2171), LysX (COG0189), Lys2b (COG3320), Saccharopine reductase (COG1748)
